# Seita.2G258300 targets

Organism: Setaria italica
Source: PlantRegMap
Method: promoter motif matches that lie in conserved elements or pass the FunTFBS conservation filter

Targets with a functional binding site (FunTFBS) (27):
Seita.1G037300, Seita.9G023200, Seita.9G444500, Seita.9G186800, Seita.7G314800, Seita.1G063500, Seita.3G111000, Seita.2G299800, Seita.1G220200, Seita.8G023100, Seita.9G469200, Seita.5G403500, Seita.3G382800, Seita.2G188500, Seita.8G023000, Seita.5G239900, Seita.2G299700, Seita.9G504000, Seita.9G249800, Seita.7G281900, Seita.1G349900, Seita.3G029200, Seita.2G298500, Seita.9G083300, Seita.5G341000,
Seita.9G339500, Seita.5G122800

Targets with a motif in a conserved element (84):
Seita.6G203400, Seita.7G076600, Seita.7G193100, Seita.3G138400, Seita.4G008100, Seita.7G223700, Seita.5G234900, Seita.7G188300, Seita.6G235700, Seita.4G059300, Seita.5G461200, Seita.2G050200, Seita.3G160800, Seita.4G282600, Seita.5G095100, Seita.7G217200, Seita.1G343200, Seita.9G122200, Seita.5G241100, Seita.6G254000, Seita.9G017700, Seita.9G105600, Seita.5G467500, Seita.7G126300, Seita.2G227700,
Seita.9G307500, Seita.J006000, Seita.4G070600, Seita.2G409000, Seita.9G460600, Seita.9G474700, Seita.J008800, Seita.3G147200, Seita.7G043900, Seita.7G212200, Seita.5G413100, Seita.5G178600, Seita.5G243500, Seita.2G103600, Seita.4G027500, Seita.5G054600, Seita.5G065100, Seita.4G249600, Seita.6G095000, Seita.5G234700, Seita.9G512300, Seita.5G358900, Seita.1G112000, Seita.5G275600, Seita.3G287500,
Seita.5G298300, Seita.3G154100, Seita.1G324900, Seita.6G208300, Seita.5G275500, Seita.1G335400, Seita.8G153200, Seita.7G049700, Seita.9G122100, Seita.4G227700, Seita.J016700, Seita.5G271500, Seita.9G330900, Seita.1G164600, Seita.9G124800, Seita.3G147300, Seita.1G340900, Seita.8G018900, Seita.9G292500, Seita.5G241500, Seita.1G043500, Seita.3G252200, Seita.5G132100, Seita.5G301400, Seita.6G222800,
Seita.3G332800, Seita.5G342000, Seita.5G265500, Seita.8G077600, Seita.3G069300, Seita.5G041600, Seita.5G049000, Seita.6G164900, Seita.9G390300
